One subsystem of KBase model GCF_000092465.1, a genome-scale metabolic model of Staphylothermus hellenicus DSM 12710: 3 reactions and 4 genes.
The model file names no subsystems; reactions are grouped by the subsystem or pathway that their identifiers have in BiGG, VMH, KEGG or MetaCyc, so a group may be only a fragment of its pathway.

- H+ + D-methylmalonyl-CoA => CO2 + Propionyl-CoA in the cytosol. (S)-methylmalonyl-CoA carboxy-lyase (propanoyl-CoA-forming) (EC 4.1.1.41, 4.1.1.94, 7.2.4.3), encoded by SHELL_RS04975.
- ATP + CoA + Propionate <=> ADP + Phosphate + Propionyl-CoA in the cytosol. Propanoate:CoA ligase (ADP-forming) (EC 6.2.1.13), encoded by SHELL_RS05890 and SHELL_RS05885 and acs [SHELL_RS01770].
- NH3 + 2-Oxobutyrate => H2O + 1-Aminocyclopropane-1-carboxylate in the cytosol. 1-aminocyclopropane-1-carboxylate aminohydrolase (isomerizing) (EC 3.5.99.7, 4.1.99.4-), no gene assigned.

Genes: SHELL_RS04975, SHELL_RS05890, SHELL_RS05885, acs

Subsystem: Propanoate metabolism